# Phosphatidylinositol signaling system - Budorcas taxicolor (takin)
KEGG pathway btax04070
Organism: Budorcas taxicolor (takin) (Eukaryotes > Animals > Mammals > Artiodactyla)
The steps and any description are KEGG's general ones. This genome's genes are matched to them by orthology.
Class: Environmental Information Processing > Signal transduction

[Reactions]
- 1D-myo-Inositol 3-phosphate => myo-Inositol. 1D-myo-Inositol 3-phosphate + H2O <=> myo-Inositol + Orthophosphate (R01187, EC 3.1.3.25). Catalysed by myo-inositol-1(or 4)-monophosphatase: IMPA1 (128059269), IMPA2 (128067268).
- myo-Inositol + CDP-diacylglycerol => 1-Phosphatidyl-D-myo-inositol. CDP-diacylglycerol + myo-Inositol <=> CMP + 1-Phosphatidyl-D-myo-inositol (R01802, EC 2.7.8.11). Catalysed by CDP-diacylglycerol--inositol 3-phosphatidyltransferase: CDIPT (128070769).
- 1-Phosphatidyl-D-myo-inositol => 1,2-Diacyl-sn-glycerol + Inositol 1-phosphate. 1-Phosphatidyl-D-myo-inositol + H2O <=> Inositol 1-phosphate + 1,2-Diacyl-sn-glycerol (R03332, EC 3.1.4.11). Catalysed by phosphatidylinositol phospholipase C, gamma-1: PLCG1 (128058189); phosphatidylinositol phospholipase C, delta: PLCD1 (128046331), PLCD4 (128064257), PLCD3 (128064784); phosphatidylinositol phospholipase C, beta: PLCB2 (128054050), PLCB1 (128058011), PLCB4 (128058303), PLCB3 (128068545); phosphatidylinositol phospholipase C, gamma-2: PLCG2 (128063111); phosphatidylinositol phospholipase C, epsilon: PLCE1 (128067818); phosphatidylinositol phospholipase C, zeta: PLCZ1 (128048681).
- Inositol 1-phosphate => myo-Inositol. Inositol 1-phosphate + H2O <=> myo-Inositol + Orthophosphate (R01185, EC 3.1.3.25). Catalysed by myo-inositol-1(or 4)-monophosphatase: IMPA1, IMPA2.
- 1,2-Diacyl-sn-glycerol => Phosphatidate. ATP + 1,2-Diacyl-sn-glycerol <=> ADP + Phosphatidate (R02240, EC 2.7.1.107). Catalysed by diacylglycerol kinase (ATP): DGKD (128045735), 128045736, DGKB (128046374), DGKI (128046419), DGKA (128047375), DGKQ (128049657), DGKH (128057659), DGKZ (128060328), DGKE (128065643), DGKG (128065826), DGKK (128069568).
- Phosphatidate => CDP-diacylglycerol. CTP + Phosphatidate <=> Diphosphate + CDP-diacylglycerol (R01799, EC 2.7.7.41). Catalysed by phosphatidate cytidylyltransferase: CDS1 (128049803), CDS2 (128058605), 128071412.
- 1-Phosphatidyl-D-myo-inositol => 1-Phosphatidyl-1D-myo-inositol 4-phosphate. ATP + 1-Phosphatidyl-D-myo-inositol <=> ADP + 1-Phosphatidyl-1D-myo-inositol 4-phosphate (R03361, EC 2.7.1.67). Catalysed by phosphatidylinositol 4-kinase A: PI4KA (128062473); phosphatidylinositol 4-kinase type 2: PI4K2B (128049846), PI4K2A (128067709); phosphatidylinositol 4-kinase B: PI4KB (128044616).
- 1-Phosphatidyl-1D-myo-inositol 4-phosphate => 1-Phosphatidyl-D-myo-inositol 4,5-bisphosphate. ATP + 1-Phosphatidyl-1D-myo-inositol 4-phosphate <=> ADP + 1-Phosphatidyl-D-myo-inositol 4,5-bisphosphate (R03469, EC 2.7.1.68). Catalysed by 1-phosphatidylinositol-4-phosphate 5-kinase: PIP5K1A (128045470), PIP5K1C (128051310), PIP5K1B (128052473).
- 1-Phosphatidyl-D-myo-inositol 4,5-bisphosphate => D-myo-Inositol 1,4,5-trisphosphate + 1,2-Diacyl-sn-glycerol. 1-Phosphatidyl-D-myo-inositol 4,5-bisphosphate + H2O <=> D-myo-Inositol 1,4,5-trisphosphate + 1,2-Diacyl-sn-glycerol (R03435, EC 3.1.4.11). Catalysed by phosphatidylinositol phospholipase C, gamma-1: PLCG1; phosphatidylinositol phospholipase C, delta: PLCD1, PLCD4, PLCD3; phosphatidylinositol phospholipase C, beta: PLCB2, PLCB1, PLCB4, PLCB3; phosphatidylinositol phospholipase C, gamma-2: PLCG2; phosphatidylinositol phospholipase C, epsilon: PLCE1; phosphatidylinositol phospholipase C, zeta: PLCZ1.
- D-myo-Inositol 1,4,5-trisphosphate => 1D-myo-Inositol 1,4-bisphosphate. D-myo-Inositol 1,4,5-trisphosphate + H2O <=> 1D-myo-Inositol 1,4-bisphosphate + Orthophosphate (R03394, EC 3.1.3.56). Catalysed by inositol polyphosphate 5-phosphatase INPP5A: INPP5A (128067664).
- 1D-myo-Inositol 1,4-bisphosphate => myo-Inositol 4-phosphate. 1D-myo-Inositol 1,3,4-trisphosphate + H2O <=> D-myo-Inositol 3,4-bisphosphate + Orthophosphate (R03427, EC 3.1.3.57). Catalysed by inositol polyphosphate 1-phosphatase: INPP1 (128043388).
- myo-Inositol 4-phosphate => myo-Inositol. myo-Inositol 4-phosphate + H2O <=> myo-Inositol + Orthophosphate (R01186, EC 3.1.3.25). Catalysed by myo-inositol-1(or 4)-monophosphatase: IMPA1, IMPA2.
- D-myo-Inositol 1,4,5-trisphosphate => 1D-myo-Inositol 1,3,4,5-tetrakisphosphate. ATP + D-myo-Inositol 1,4,5-trisphosphate <=> ADP + 1D-myo-Inositol 1,3,4,5-tetrakisphosphate (R03433, EC 2.7.1.127). Catalysed by 1D-myo-inositol-triphosphate 3-kinase: ITPKA (128054499), ITPKB (128061462), ITPKC (128064162).
- 1D-myo-Inositol 1,3,4,5-tetrakisphosphate => 1D-myo-Inositol 1,3,4-trisphosphate. 1D-myo-Inositol 1,3,4,5-tetrakisphosphate + H2O <=> 1D-myo-Inositol 1,3,4-trisphosphate + Orthophosphate (R03430, EC 3.1.3.56). Catalysed by inositol polyphosphate 5-phosphatase INPP5A: INPP5A.
- 1D-myo-Inositol 1,3,4-trisphosphate => D-myo-Inositol 3,4-bisphosphate. 1D-myo-Inositol 1,4-bisphosphate + H2O <=> myo-Inositol 4-phosphate + Orthophosphate (R03393, EC 3.1.3.57). Catalysed by inositol polyphosphate 1-phosphatase: INPP1.
- 1D-myo-Inositol 1,3,4-trisphosphate => 1D-myo-Inositol 1,3,4,6-tetrakisphosphate. ATP + 1D-myo-Inositol 1,3,4-trisphosphate <=> ADP + 1D-myo-Inositol 1,3,4,6-tetrakisphosphate (R03429, EC 2.7.1.159). Catalysed by inositol-1,3,4-trisphosphate 5/6-kinase / inositol-tetrakisphosphate 1-kinase: ITPK1 (128066442).
- 1D-myo-Inositol 1,3,4,6-tetrakisphosphate => 1D-myo-Inositol 1,3,4,5,6-pentakisphosphate. ATP + 1D-myo-Inositol 1,3,4,6-tetrakisphosphate <=> ADP + 1D-myo-Inositol 1,3,4,5,6-pentakisphosphate (R03478, EC 2.7.1.140). Catalysed by inositol-polyphosphate multikinase: IPMK (128068030).
- 1D-myo-Inositol 1,3,4,5,6-pentakisphosphate => Phytic acid. Phytic acid + ADP <=> 1D-myo-Inositol 1,3,4,5,6-pentakisphosphate + ATP (R05202, EC 2.7.1.158). Catalysed by inositol-pentakisphosphate 2-kinase: IPPK (128052317).
- Phytic acid => 1-Diphosinositol pentakisphosphate. ATP + Phytic acid <=> ADP + 1-Diphosinositol pentakisphosphate (R05799, EC 2.7.4.24). Catalysed by inositol-hexakisphosphate/diphosphoinositol-pentakisphosphate 1-kinase: PPIP5K2 (128050260), PPIP5K1 (128066904).
- 1-Diphosinositol pentakisphosphate => 1D-myo-Inositol 1,5-bis(diphosphate) 2,3,4,6-tetrakisphosphate. ATP + 1-Diphosinositol pentakisphosphate <=> ADP + 1D-myo-Inositol 1,5-bis(diphosphate) 2,3,4,6-tetrakisphosphate (R10548, EC 2.7.4.21). Catalysed by inositol-hexakisphosphate 5-kinase: IP6K2 (128044668), IP6K1 (128045487), 128056657.
- Phytic acid => 5-PP-InsP5. ATP + Phytic acid <=> ADP + 5-PP-InsP5 (R09087, EC 2.7.4.21). Catalysed by inositol-hexakisphosphate 5-kinase: IP6K2, IP6K1, 128056657.
- 5-PP-InsP5 => 1D-myo-Inositol 1,5-bis(diphosphate) 2,3,4,6-tetrakisphosphate. ATP + 5-PP-InsP5 <=> ADP + 1D-myo-Inositol 1,5-bis(diphosphate) 2,3,4,6-tetrakisphosphate (R08964, EC 2.7.4.24). Catalysed by inositol-hexakisphosphate/diphosphoinositol-pentakisphosphate 1-kinase: PPIP5K2, PPIP5K1.
- 1D-myo-Inositol 1,3,4-trisphosphate => D-myo-Inositol 1,3-bisphosphate. 1D-myo-Inositol 1,3,4-trisphosphate + H2O <=> D-myo-Inositol 1,3-bisphosphate + Orthophosphate (R10950, EC 3.1.3.66). Catalysed by inositol polyphosphate-4-phosphatase: INPP4A (128055148), INPP4B (128062013).
- D-myo-Inositol 1,3-bisphosphate => Inositol 1-phosphate. D-myo-Inositol 1,3-bisphosphate + H2O <=> Inositol 1-phosphate + Orthophosphate (R03330, EC 3.1.3.64). Catalysed by myotubularin: MTM1 (128069830).
- 1D-myo-Inositol 1,3,4,5-tetrakisphosphate => 1D-myo-Inositol 1,3,4,5,6-pentakisphosphate. ATP + 1D-myo-Inositol 1,3,4,5-tetrakisphosphate <=> ADP + 1D-myo-Inositol 1,3,4,5,6-pentakisphosphate (R10953, EC 2.7.1.151). Catalysed by inositol-polyphosphate multikinase: IPMK.
- D-myo-Inositol 1,4,5-trisphosphate => 1D-myo-Inositol 1,4,5,6-tetrakisphosphate. ATP + D-myo-Inositol 1,4,5-trisphosphate <=> ADP + 1D-myo-Inositol 1,4,5,6-tetrakisphosphate (R05800, EC 2.7.1.151). Catalysed by inositol-polyphosphate multikinase: IPMK.
- 1D-myo-Inositol 1,4,5,6-tetrakisphosphate => 1D-myo-Inositol 1,3,4,5,6-pentakisphosphate. ATP + 1D-myo-Inositol 1,4,5,6-tetrakisphosphate <=> ADP + 1D-myo-Inositol 1,3,4,5,6-pentakisphosphate (R05801, EC 2.7.1.151). Catalysed by inositol-polyphosphate multikinase: IPMK.
- 1-Phosphatidyl-D-myo-inositol 4,5-bisphosphate => 1-Phosphatidyl-1D-myo-inositol 4-phosphate. 1-Phosphatidyl-D-myo-inositol 4,5-bisphosphate + H2O <=> 1-Phosphatidyl-1D-myo-inositol 4-phosphate + Orthophosphate (R04404, EC 3.1.3.36). Catalysed by inositol polyphosphate 5-phosphatase INPP5B/F: INPP5B (128044660), OCRL (128069793); inositol polyphosphate 5-phosphatase INPP5E: INPP5E (128055349); synaptojanin: SYNJ2 (128053048), SYNJ1 (128058154).
- 1-Phosphatidyl-1D-myo-inositol 4-phosphate => 1-Phosphatidyl-1D-myo-inositol 3,4-bisphosphate. ATP + 1-Phosphatidyl-1D-myo-inositol 4-phosphate <=> ADP + 1-Phosphatidyl-1D-myo-inositol 3,4-bisphosphate (R05795, EC 2.7.1.154). Catalysed by phosphatidylinositol-4-phosphate 3-kinase: PIK3C2G (128048299), PIK3C2A (128060229), PIK3C2B (128061331); phosphoinositide-3-kinase regulatory subunit alpha/beta/delta: PIK3R3 (128044474), PIK3R2 (128050540), PIK3R1 (128066235).
- 1-Phosphatidyl-1D-myo-inositol 3,4-bisphosphate => 1-Phosphatidyl-1D-myo-inositol 3-phosphate. D-myo-Inositol 3,4-bisphosphate + H2O <=> 1D-myo-Inositol 3-phosphate + Orthophosphate (R04372, EC 3.1.3.66). Catalysed by inositol polyphosphate-4-phosphatase: INPP4A, INPP4B.
- 1-Phosphatidyl-1D-myo-inositol 3-phosphate => 1-Phosphatidyl-D-myo-inositol. 1-Phosphatidyl-1D-myo-inositol 3-phosphate + H2O <=> 1-Phosphatidyl-D-myo-inositol + Orthophosphate (R03363, EC 3.1.3.64, 3.1.3.67). Catalysed by myotubularin: MTM1; phosphatidylinositol-3,4,5-trisphosphate 3-phosphatase and dual-specificity protein phosphatase PTEN: PTEN (128068055).
- 1-Phosphatidyl-D-myo-inositol => 1-Phosphatidyl-1D-myo-inositol 3-phosphate. ATP + 1-Phosphatidyl-D-myo-inositol <=> ADP + 1-Phosphatidyl-1D-myo-inositol 3-phosphate (R03362, EC 2.7.1.137, 2.7.1.154). Catalysed by phosphatidylinositol 3-kinase: PIK3C3 (128067387); phosphatidylinositol-4-phosphate 3-kinase: PIK3C2G, PIK3C2A, PIK3C2B; phosphoinositide-3-kinase regulatory subunit alpha/beta/delta: PIK3R3, PIK3R2, PIK3R1.
- 1-Phosphatidyl-1D-myo-inositol 3-phosphate => 1-Phosphatidyl-1D-myo-inositol 3,5-bisphosphate. ATP + 1-Phosphatidyl-1D-myo-inositol 3-phosphate <=> ADP + 1-Phosphatidyl-1D-myo-inositol 3,5-bisphosphate (R05802, EC 2.7.1.150). Catalysed by 1-phosphatidylinositol-3-phosphate 5-kinase: PIKFYVE (128070200).
- 1-Phosphatidyl-1D-myo-inositol 3,5-bisphosphate => 1-Phosphatidyl-1D-myo-inositol 5-phosphate. 1-Phosphatidyl-1D-myo-inositol 3,5-bisphosphate + H2O <=> 1-Phosphatidyl-1D-myo-inositol 5-phosphate + Orthophosphate (R10928, EC 3.1.3.95). Catalysed by myotubularin: MTM1; myotubularin-related protein 1/2: MTMR2 (128060124), MTMR1 (128070245); myotubularin-related protein 3/4: MTMR3 (128062658), MTMR4 (128064730); myotubularin-related protein 6/7/8: MTMR6 (128057507), MTMR7 (128068219), MTMR8 (128069582); myotubularin-related protein 14: MTMR14 (128056325).
- 1-Phosphatidyl-1D-myo-inositol 5-phosphate => 1-Phosphatidyl-D-myo-inositol 4,5-bisphosphate. ATP + 1-Phosphatidyl-1D-myo-inositol 5-phosphate <=> ADP + 1-Phosphatidyl-D-myo-inositol 4,5-bisphosphate (R05803, EC 2.7.1.149). Catalysed by 1-phosphatidylinositol-5-phosphate 4-kinase: PIP4K2C (128047306), PIP4K2A (128058125), PIP4K2B (128064859).
- 1-Phosphatidyl-D-myo-inositol 4,5-bisphosphate => Phosphatidylinositol-3,4,5-trisphosphate. ATP + 1-Phosphatidyl-D-myo-inositol 4,5-bisphosphate <=> ADP + Phosphatidylinositol-3,4,5-trisphosphate (R04545, EC 2.7.1.153). Catalysed by phosphatidylinositol-4,5-bisphosphate 3-kinase catalytic subunit alpha/beta/delta: PIK3CB (128045803), PIK3CD (128061813), PIK3CA (128068699); phosphoinositide-3-kinase regulatory subunit alpha/beta/delta: PIK3R3, PIK3R2, PIK3R1.
- Phosphatidylinositol-3,4,5-trisphosphate => 1-Phosphatidyl-D-myo-inositol 4,5-bisphosphate. Phosphatidylinositol-3,4,5-trisphosphate + H2O <=> 1-Phosphatidyl-D-myo-inositol 4,5-bisphosphate + Orthophosphate (R04513, EC 3.1.3.67). Catalysed by phosphatidylinositol-3,4,5-trisphosphate 3-phosphatase and dual-specificity protein phosphatase PTEN: PTEN.
- 1-Phosphatidyl-D-myo-inositol 4,5-bisphosphate => 1-Phosphatidyl-1D-myo-inositol 5-phosphate. 1-Phosphatidyl-D-myo-inositol 4,5-bisphosphate + H2O <=> 1-Phosphatidyl-1D-myo-inositol 5-phosphate + Orthophosphate (R08981, EC 3.1.3.78). Catalysed by phosphatidylinositol-4,5-bisphosphate 4-phosphatase: PIP4P1 (128053790), PIP4P2 (128059339).
- Phosphatidylinositol-3,4,5-trisphosphate => 1-Phosphatidyl-1D-myo-inositol 3,4-bisphosphate. Phosphatidylinositol-3,4,5-trisphosphate + H2O <=> 1-Phosphatidyl-1D-myo-inositol 3,4-bisphosphate + Orthophosphate (R09827, EC 3.1.3.36, 3.1.3.86). Catalysed by inositol polyphosphate 5-phosphatase INPP5B/F: INPP5B, OCRL; phosphatidylinositol-3,4,5-trisphosphate 5-phosphatase 1: INPP5D (128044940); phosphatidylinositol-3,4,5-trisphosphate 5-phosphatase 2: INPPL1 (128060042); inositol polyphosphate 5-phosphatase INPP5E: INPP5E; synaptojanin: SYNJ2, SYNJ1.
- 1-Phosphatidyl-1D-myo-inositol 3,4-bisphosphate => 1-Phosphatidyl-1D-myo-inositol 4-phosphate. 1-Phosphatidyl-1D-myo-inositol 3,4-bisphosphate + H2O <=> 1-Phosphatidyl-1D-myo-inositol 4-phosphate + Orthophosphate (R06875, EC 3.1.3.64). Catalysed by myotubularin: MTM1.
- 1-Phosphatidyl-1D-myo-inositol 4-phosphate => 1,2-Diacyl-sn-glycerol + 1D-myo-Inositol 1,4-bisphosphate. 1-Phosphatidyl-1D-myo-inositol 4-phosphate + H2O <=> 1D-myo-Inositol 1,4-bisphosphate + 1,2-Diacyl-sn-glycerol (R10952, EC 3.1.4.11). Catalysed by phosphatidylinositol phospholipase C, gamma-1: PLCG1; phosphatidylinositol phospholipase C, delta: PLCD1, PLCD4, PLCD3; phosphatidylinositol phospholipase C, beta: PLCB2, PLCB1, PLCB4, PLCB3; phosphatidylinositol phospholipase C, gamma-2: PLCG2; phosphatidylinositol phospholipase C, epsilon: PLCE1; phosphatidylinositol phospholipase C, zeta: PLCZ1.
- 1-Phosphatidyl-1D-myo-inositol 4-phosphate => 1-Phosphatidyl-D-myo-inositol. 1-Phosphatidyl-1D-myo-inositol 4-phosphate + H2O <=> 1-Phosphatidyl-D-myo-inositol + Orthophosphate (R11680, EC 3.1.3.-). Catalysed by phosphatidylinositol 4-phosphatase: SACM1L (128044117); phosphatidylinositol 4-phosphatase: INPP5F (128067835).
- 1-Phosphatidyl-D-myo-inositol => 1-Phosphatidyl-1D-myo-inositol 5-phosphate. ATP + 1-Phosphatidyl-D-myo-inositol <=> ADP + 1-Phosphatidyl-1D-myo-inositol 5-phosphate (R10951, EC 2.7.1.150). Catalysed by 1-phosphatidylinositol-3-phosphate 5-kinase: PIKFYVE.

[Other genes on the map]
- ITPR1 (128046429): inositol 1,4,5-trisphosphate receptor type 1 [K04958]
- ITPR2 (128048527): inositol 1,4,5-trisphosphate receptor type 2 [K04959]
- CALML4 (128053757): calmodulin-like protein 4 isoform X1 [K02183]
- CALM1 (128054267): calmodulin-1 [K02183]
- ITPR3 (128056281): inositol 1,4,5-trisphosphate receptor type 3 [K04960]
- CALM2 (128056684): calmodulin-2 [K02183]
- 128058230: calmodulin-like [K02183]
- BPNT2 (128059153): Golgi-resident adenosine 3',5'-bisphosphate 3'-phosphatase [K15759; EC 3.1.3.7]
- CALML6 (128061269): LOW QUALITY PROTEIN: calmodulin-like protein 6 [K02183]
- PRKCG (128063096): protein kinase C gamma type [K19663; EC 2.7.11.13]
- CALM3 (128063810): calmodulin-3 [K02183]
- PRKCA (128065393): protein kinase C alpha type isoform X1 [K02677; EC 2.7.11.13]
- PRKCB (128066420): protein kinase C beta type [K19662; EC 2.7.11.13]

[Compounds on the reference map, across all species]
Calcium cation; myo-Inositol; CDP-diacylglycerol; Phosphatidate; 1,2-Diacyl-sn-glycerol; Inositol 1-phosphate; 1-Phosphatidyl-D-myo-inositol; Phytic acid; 1D-myo-Inositol 1,4-bisphosphate; 1D-myo-Inositol 1,3,4-trisphosphate; D-myo-Inositol 1,4,5-trisphosphate; 1D-myo-Inositol 1,3,4,5-tetrakisphosphate; 1-Phosphatidyl-1D-myo-inositol 4-phosphate; 1D-myo-Inositol 1,3,4,5,6-pentakisphosphate; myo-Inositol 4-phosphate; 1D-myo-Inositol 3-phosphate; D-myo-Inositol 1,3-bisphosphate; D-myo-Inositol 3,4-bisphosphate; 1D-myo-Inositol 1,3,4,6-tetrakisphosphate; 1-Phosphatidyl-1D-myo-inositol 3-phosphate; 1-Phosphatidyl-D-myo-inositol 4,5-bisphosphate; Phosphatidylinositol-3,4,5-trisphosphate; 1-Diphosinositol pentakisphosphate; 5-PP-InsP5; 1-Phosphatidyl-1D-myo-inositol 3,4-bisphosphate; 1D-myo-Inositol 1,4,5,6-tetrakisphosphate; 1-Phosphatidyl-1D-myo-inositol 3,5-bisphosphate; 1-Phosphatidyl-1D-myo-inositol 5-phosphate; 1D-myo-Inositol 1,5-bis(diphosphate) 2,3,4,6-tetrakisphosphate

[Related pathways]
- Calcium signaling pathway; Endocytosis; PI3K-Akt signaling pathway; Focal adhesion
